Organism: Arabis alpina
Source: PlantRegMap
Method: promoter scan with the factor's binding motif, no further support

Genes with the motif in their promoter (1236):
AALP_AA3G102400, AALP_AAs69811U000200, AALP_AA6G096700, AALP_AA8G055800, AALP_AA1G150100, AALP_AA2G121600, AALP_AA4G121600, AALP_AA5G103900, AALP_AA2G078500, AALP_AA1G066300, AALP_AA1G346800, AALP_AA3G289600, AALP_AA4G209100, AALP_AA8G124000, AALP_AAs46448U000300, AALP_AAs66709U000100, AALP_AA2G163500, AALP_AA6G109500, AALP_AA2G019800, AALP_AA6G258200, AALP_AA6G098800, AALP_AAs39112U000100, AALP_AAs44880U000200, AALP_AA4G075300, AALP_AA3G343400,
AALP_AA8G512600, AALP_AA8G166900, AALP_AA3G098000, AALP_AA8G350900, AALP_AA6G003800, AALP_AAs60954U000100, AALP_AA7G176700, AALP_AA1G196900, AALP_AA7G127600, AALP_AA2G036200, AALP_AA1G304800, AALP_AA5G068000, AALP_AA3G022000, AALP_AA6G156000, AALP_AA3G026400, AALP_AA1G135500, AALP_AA8G020700, AALP_AA8G061500, AALP_AA8G408900, AALP_AA3G005700, AALP_AA5G126800, AALP_AA7G140500, AALP_AA5G074000, AALP_AA5G236300, AALP_AA6G253800,
AALP_AA4G015400, AALP_AA3G087500, AALP_AA3G058200, AALP_AA7G149800, AALP_AA8G400200, AALP_AA3G177700, AALP_AA8G104600, AALP_AA8G246000, AALP_AAs48501U000300, AALP_AA4G135200, AALP_AA2G086300, AALP_AA2G219300, AALP_AA1G057600, AALP_AA7G044300, AALP_AA2G100900, AALP_AA8G247800, AALP_AAs44740U000100, AALP_AA6G168100, AALP_AA8G213500, AALP_AA3G346100, AALP_AA1G091900, AALP_AA7G117900, AALP_AA7G047500, AALP_AA7G181600, AALP_AA7G267800,
AALP_AAs59235U000200, AALP_AA5G152000, AALP_AA4G157600, AALP_AA7G227100, AALP_AA1G037200, AALP_AA4G232900, AALP_AA6G173100, AALP_AA8G231800, AALP_AA8G412800, AALP_AA6G186900, AALP_AA8G004400, AALP_AA2G176600, AALP_AA1G289400, AALP_AAs69211U000100, AALP_AA1G025200, AALP_AA7G191000, AALP_AA6G217800, AALP_AA6G250400, AALP_AA8G200900, AALP_AA1G290500, AALP_AAs68615U000100, AALP_AA4G016300, AALP_AAs39140U000200, AALP_AA5G129800, AALP_AAs62112U000300,
AALP_AAs49767U000200, AALP_AA8G405600, AALP_AA1G239600, AALP_AAs44684U000100, AALP_AA4G153200, AALP_AA7G055400, AALP_AA4G217600, AALP_AA6G129000, AALP_AA7G095200, AALP_AAs42301U000700, AALP_AA5G137600, AALP_AA4G152800, AALP_AA8G412700, AALP_AA2G060000, AALP_AAs52045U000300, AALP_AA6G208000, AALP_AA8G369400, AALP_AA6G058500, AALP_AA2G256800, AALP_AA3G343300, AALP_AA6G116500, AALP_AA3G003500, AALP_AAs56228U000100, AALP_AA2G106600, AALP_AA2G083700,
AALP_AAs73148U000200, AALP_AAs72841U000300, AALP_AA5G205000, AALP_AAs55560U001300, AALP_AAs60104U000600, AALP_AA4G081700, AALP_AA1G327200, AALP_AA5G260200, AALP_AAs67539U000500, AALP_AA5G182600, AALP_AA4G100400, AALP_AA6G285100, AALP_AA2G172800, AALP_AA1G225100, AALP_AA5G057400, AALP_AA3G014400, AALP_AAs53620U000200, AALP_AA7G229300, AALP_AA3G285700, AALP_AA2G052300, AALP_AA5G071300, AALP_AAs60715U001000, AALP_AA5G166300, AALP_AA5G164000, AALP_AAs67435U000400,
AALP_AA7G127100, AALP_AA7G208300, AALP_AA6G229400, AALP_AAs55400U000100, AALP_AAs48002U000200, AALP_AAs42001U000100, AALP_AA8G464200, AALP_AAs72564U000100, AALP_AA6G300000, AALP_AAs42893U000200, AALP_AA4G112900, AALP_AAs65556U000100, AALP_AA4G100100, AALP_AA6G230600, AALP_AA7G200700, AALP_AA5G032200, AALP_AA4G178500, AALP_AA3G217200, AALP_AA2G083000, AALP_AAs67532U000700, AALP_AA8G277200, AALP_AA1G109200, AALP_AA3G240100, AALP_AA8G399500, AALP_AA7G194600,
AALP_AA4G261100, AALP_AA8G033000, AALP_AA6G320800, AALP_AA8G010800, AALP_AA3G037300, AALP_AA7G203400, AALP_AA3G308900, AALP_AA6G282000, AALP_AA3G170900, AALP_AA6G213500, AALP_AA8G209800, AALP_AA8G048700, AALP_AAs71129U000100, AALP_AA1G347900, AALP_AA1G211000, AALP_AA6G048300, AALP_AA3G130600, AALP_AA8G423800, AALP_AA1G127200, AALP_AA1G145800, AALP_AA6G339800, AALP_AA3G377000, AALP_AA8G502700, AALP_AA3G327900, AALP_AA2G064000,
AALP_AAs63292U000100, AALP_AA7G132700, AALP_AA5G090300, AALP_AA8G503100, AALP_AA6G305600, AALP_AA8G343600, AALP_AA8G144200, AALP_AA4G008200, AALP_AAs51418U000400, AALP_AA2G153300, AALP_AA7G211100, AALP_AA3G297300, AALP_AA5G225600, AALP_AA8G288200, AALP_AA2G050500, AALP_AA5G173600, AALP_AA4G246500, AALP_AA5G144400, AALP_AA2G062200, AALP_AA5G125900, AALP_AAs40498U000900, AALP_AA2G213200, AALP_AA6G228400, AALP_AAs49362U000300, AALP_AA3G100500,
AALP_AAs50850U000500, AALP_AA8G509100, AALP_AA4G168300, AALP_AA7G138600, AALP_AA5G220700, AALP_AAs60715U000700, AALP_AA4G159000, AALP_AA7G231000, AALP_AA1G260800, AALP_AA6G259700, AALP_AA4G106900, AALP_AA7G148800, AALP_AA1G301200, AALP_AA3G361200, AALP_AA1G009500, AALP_AA1G058000, AALP_AA7G053200, AALP_AA7G135200, AALP_AA4G161200, AALP_AA3G123200, AALP_AA7G104100, AALP_AAs60811U000100, AALP_AA1G106400, AALP_AA6G249300, AALP_AAs60104U000300,
AALP_AAs52786U000300, AALP_AA8G237700, AALP_AA2G258300, AALP_AA3G357800, AALP_AA3G333600, AALP_AA6G203800, AALP_AA5G282400, AALP_AA2G107500, AALP_AA8G322500, AALP_AA4G052200, AALP_AA3G310100, AALP_AAs42556U000700, AALP_AAs44256U000500, AALP_AA3G229000, AALP_AA8G165400, AALP_AA6G059300, AALP_AA4G249500, AALP_AA6G260800, AALP_AAs50814U000100, AALP_AA7G117400, AALP_AA3G374700, AALP_AAs68934U000100, AALP_AA5G144300, AALP_AA8G257100, AALP_AA7G209100,
AALP_AA3G020200, AALP_AA3G226900, AALP_AA5G143100, AALP_AA8G231100, AALP_AAs48833U000200, AALP_AA8G181600, AALP_AA3G164300, AALP_AAs71119U000100, AALP_AA1G169300, AALP_AA3G307400, AALP_AA4G047700, AALP_AAs62920U001400, AALP_AA5G116000, AALP_AA2G121500, AALP_AAs50696U000100, AALP_AA4G063900, AALP_AA5G046300, AALP_AA5G011000, AALP_AA6G325100, AALP_AA3G368400, AALP_AA1G304400, AALP_AAs49767U000400, AALP_AA6G072900, AALP_AA8G187500, AALP_AA1G137100,
AALP_AAs62636U000100, AALP_AA3G276600, AALP_AAs51529U000200, AALP_AA8G393400, AALP_AA1G234400, AALP_AA6G025700, AALP_AA6G301000, AALP_AA3G286400, AALP_AA2G127600, AALP_AA3G322400, AALP_AA2G046000, AALP_AA6G351500, AALP_AA3G299700, AALP_AA8G249300, AALP_AA3G164200, AALP_AAs59243U000100, AALP_AA1G255700, AALP_AA8G085900, AALP_AAs59482U000300, AALP_AAs63180U000400, AALP_AA1G225400, AALP_AA1G087900, AALP_AA2G100100, AALP_AAs58985U000100, AALP_AA3G070700,
AALP_AAs45078U000400, AALP_AAs73115U000100, AALP_AA1G135000, AALP_AAs56274U000100, AALP_AA4G173400, AALP_AA4G085100, AALP_AA4G002800, AALP_AA5G121700, AALP_AA7G192200, AALP_AA7G145700, AALP_AA1G264600, AALP_AA1G171700, AALP_AA7G238300, AALP_AA2G039800, AALP_AA8G288300, AALP_AAs60498U000100, AALP_AA5G215000, AALP_AA5G238100, AALP_AA1G016800, AALP_AA5G061900, AALP_AA2G083600, AALP_AA7G014200, AALP_AA6G259900, AALP_AA7G148200, AALP_AA7G169700,
AALP_AA7G190200, AALP_AA8G278400, AALP_AA3G031100, AALP_AA5G124000, AALP_AA8G035800, AALP_AA4G049200, AALP_AA3G290900, AALP_AA8G314800, AALP_AA3G154000, AALP_AA3G058000, AALP_AA7G024900, AALP_AAs67984U000200, AALP_AA4G186600, AALP_AA7G145600, AALP_AAs58846U000100, AALP_AAs72716U000100, AALP_AA7G108900, AALP_AAs55560U001200, AALP_AA3G102700, AALP_AA3G293900, AALP_AA3G293000, AALP_AA1G140800, AALP_AA2G079200, AALP_AA3G026800, AALP_AAs44455U000100,
AALP_AA1G129300, AALP_AA2G147800, AALP_AA2G091300, AALP_AA8G333700, AALP_AA2G008200, AALP_AA3G136400, AALP_AA5G224600, AALP_AA4G132900, AALP_AA2G013300, AALP_AAs39075U000100, AALP_AA4G085700, AALP_AA8G018900, AALP_AAs62920U000700, AALP_AA1G247600, AALP_AA6G229900, AALP_AA7G056100, AALP_AA8G444500, AALP_AA3G014500, AALP_AAs48833U000100, AALP_AA6G350200, AALP_AA1G093400, AALP_AA8G188500, AALP_AA6G052300, AALP_AA3G096100, AALP_AAs65758U000100,
AALP_AA7G038400, AALP_AA2G078600, AALP_AA8G377700, AALP_AA5G008200, AALP_AA1G342400, AALP_AA8G398900, AALP_AA5G134200, AALP_AAs67006U000100, AALP_AA8G029500, AALP_AA8G144500, AALP_AA7G088300, AALP_AA3G305100, AALP_AA4G097100, AALP_AAs41566U000500, AALP_AA6G297800, AALP_AA8G137900, AALP_AAs62112U000200, AALP_AA2G040700, AALP_AA8G050100, AALP_AA4G203200, AALP_AAs72209U000200, AALP_AA6G084200, AALP_AA8G432900, AALP_AA5G133400, AALP_AA8G356300,
AALP_AAs58461U000100, AALP_AA6G121200, AALP_AA8G210300, AALP_AA6G223200, AALP_AA5G277400, AALP_AAs65178U000600, AALP_AA3G058500, AALP_AA8G280900, AALP_AA5G237400, AALP_AA7G219700, AALP_AA1G191700, AALP_AA6G220000, AALP_AA6G106900, AALP_AA5G281000, AALP_AA2G196800, AALP_AAs48907U000100, AALP_AA8G088600, AALP_AA6G276600, AALP_AA6G259200, AALP_AA1G189900, AALP_AA8G439200, AALP_AAs53942U000100, AALP_AA6G022700, AALP_AA3G375100, AALP_AA8G347600,
AALP_AA6G250500, AALP_AA7G154200, AALP_AAs70172U000100, AALP_AAs62920U000300, AALP_AA8G081600, AALP_AAs46545U000100, AALP_AA4G098100, AALP_AA5G143000, AALP_AA8G195400, AALP_AAs73343U000100, AALP_AA6G247100, AALP_AA2G197200, AALP_AA2G045000, AALP_AA1G071100, AALP_AA6G032200, AALP_AAs68695U000300, AALP_AA3G251600, AALP_AA8G296700, AALP_AAs72757U000200, AALP_AA8G366200, AALP_AA6G172500, AALP_AA1G276700, AALP_AA6G134200, AALP_AA7G101800, AALP_AA8G028100,
AALP_AA1G307200, AALP_AAs72209U000400, AALP_AA8G360000, AALP_AA1G011100, AALP_AAs67875U000300, AALP_AA7G046400, AALP_AAs65278U000100, AALP_AAs50253U000700, AALP_AA7G146000, AALP_AA7G061700, AALP_AA4G114000, AALP_AA7G016200, AALP_AA2G047700, AALP_AA7G157100, AALP_AA4G209000, AALP_AAs52006U000300, AALP_AA4G211400, AALP_AA7G056800, AALP_AAs43675U000200, AALP_AA2G129800, AALP_AA8G507700, AALP_AA2G178200, AALP_AAs67539U000200, AALP_AA7G071700, AALP_AA6G012900,
AALP_AA7G047400, AALP_AA2G087600, AALP_AA7G126800, AALP_AA5G077700, AALP_AAs63262U000100, AALP_AA8G030900, AALP_AA3G280800, AALP_AAs42443U000100, AALP_AA1G251100, AALP_AA8G374600, AALP_AAs61418U000100, AALP_AA3G286900, AALP_AA1G014600, AALP_AA5G159200, AALP_AA8G011300, AALP_AA7G116600, AALP_AA8G233800, AALP_AA6G183300, AALP_AA8G043700, AALP_AAs42753U000300, AALP_AA5G046000, AALP_AA2G030400, AALP_AA4G081200, AALP_AA2G003800, AALP_AAs55560U001500,
AALP_AA5G199700, AALP_AAs52520U000200, AALP_AA8G138300, AALP_AA8G429000, AALP_AA4G047400, AALP_AA1G328700, AALP_AA7G065300, AALP_AA2G058100, AALP_AA8G413200, AALP_AA2G162200, AALP_AA5G210700, AALP_AA4G076100, AALP_AA3G153100, AALP_AAs42697U000700, AALP_AA6G289400, AALP_AA5G188300, AALP_AA8G198000, AALP_AAs54771U000100, AALP_AA6G067000, AALP_AA6G182900, AALP_AA3G189000, AALP_AA2G071800, AALP_AA6G287300, AALP_AAs51909U000400, AALP_AAs64104U000600,
AALP_AA4G224000, AALP_AA3G218700, AALP_AAs46587U000100, AALP_AAs61185U000200, AALP_AAs71535U000500, AALP_AA6G180500, AALP_AAs43195U000100, AALP_AA8G297600, AALP_AA5G057500, AALP_AA1G178600, AALP_AA7G256600, AALP_AAs48506U000100, AALP_AA8G020200, AALP_AA3G247400, AALP_AAs68684U000100, AALP_AA3G283200, AALP_AAs40485U000100, AALP_AA6G285400, AALP_AAs58988U000100, AALP_AA7G153800, AALP_AA1G083800, AALP_AA8G037900, AALP_AA3G263000, AALP_AAs43732U000100, AALP_AA8G201400,
AALP_AA1G132400, AALP_AA5G065500, AALP_AA7G090400, AALP_AAs51353U000100, AALP_AA3G291000, AALP_AA3G252900, AALP_AA6G205400, AALP_AA8G165300, AALP_AA8G307900, AALP_AAs71156U000100, AALP_AA6G340000, AALP_AA8G186900, AALP_AA7G228700, AALP_AA6G323500, AALP_AA8G469400, AALP_AA5G248500, AALP_AAs74635U000300, AALP_AA2G050100, AALP_AA8G053500, AALP_AAs42616U000100, AALP_AA4G135600, AALP_AA2G214000, AALP_AA3G037000, AALP_AA7G116700, AALP_AAs39757U000300,
AALP_AA6G271200, AALP_AA1G339500, AALP_AA6G330500, AALP_AA8G273500, AALP_AA1G181200, AALP_AA7G135400, AALP_AAs50640U000100, AALP_AA2G065600, AALP_AA3G163500, AALP_AAs55428U000200, AALP_AA3G017100, AALP_AA7G217500, AALP_AA7G057900, AALP_AA3G004600, AALP_AA3G153900, AALP_AA1G254600, AALP_AA3G206200, AALP_AA1G186100, AALP_AA7G091100, AALP_AA6G172700, AALP_AA6G156800, AALP_AA3G136500, AALP_AA4G023800, AALP_AA2G081500, AALP_AA2G025400,
AALP_AA2G091600, AALP_AA8G157000, AALP_AA6G145200, AALP_AA3G375200, AALP_AA8G513800, AALP_AA7G223900, AALP_AA7G124700, AALP_AA6G242500, AALP_AA6G133100, AALP_AA5G222600, AALP_AAs68745U000900, AALP_AAs50394U000100, AALP_AA7G153100, AALP_AA4G162400, AALP_AA8G149000, AALP_AAs66813U000100, AALP_AAs51340U000100, AALP_AA5G066200, AALP_AA6G028900, AALP_AAs68732U000100, AALP_AA6G269800, AALP_AA8G087100, AALP_AA8G465100, AALP_AA2G080300, AALP_AAs48252U000900,
AALP_AA8G191200, AALP_AA2G249400, AALP_AA2G105400, AALP_AA2G137700, AALP_AA7G055800, AALP_AA4G043500, AALP_AA2G113800, AALP_AA2G112900, AALP_AA8G267100, AALP_AA7G087600, AALP_AA7G144900, AALP_AA8G150600, AALP_AA5G226100, AALP_AA6G240800, AALP_AA6G124900, AALP_AA1G322400, AALP_AA6G290000, AALP_AAs57408U000100, AALP_AA8G385100, AALP_AAs46448U000100, AALP_AAs52820U000100, AALP_AA2G143300, AALP_AA4G089000, AALP_AA5G080200, AALP_AA5G262800,
AALP_AAs73427U000100, AALP_AAs68745U000100, AALP_AA6G181200, AALP_AA3G373100, AALP_AA2G034500, AALP_AAs49101U000200, AALP_AA1G249000, AALP_AA2G109300, AALP_AA1G123800, AALP_AA6G125000, AALP_AA6G312300, AALP_AA8G514900, AALP_AAs40209U000100, AALP_AA7G077800, AALP_AA8G014800, AALP_AAs60109U000100, AALP_AA2G060900, AALP_AAs56901U000100, AALP_AA6G298100, AALP_AAs62200U000100, AALP_AA4G251500, AALP_AAs63328U000100, AALP_AA6G170900, AALP_AA8G491200, AALP_AA1G307300,
AALP_AA8G020900, AALP_AA3G037200, AALP_AA2G043500, AALP_AA1G032900, AALP_AA8G443600, AALP_AA6G331800, AALP_AA7G137800, AALP_AA5G168100, AALP_AA2G085200, AALP_AA6G237400, AALP_AA6G103200, AALP_AA7G017100, AALP_AA8G351900, AALP_AA8G492300, AALP_AA3G184100, AALP_AA8G194300, AALP_AAs49017U000100, AALP_AA2G039900, AALP_AAs55578U000200, AALP_AAs43109U000100, AALP_AA4G268500, AALP_AA5G138800, AALP_AA1G161600, AALP_AAs63887U000200, AALP_AA3G237700,
AALP_AA2G047000, AALP_AA7G119900, AALP_AA7G175500, AALP_AA1G014700, AALP_AA1G148100, AALP_AA7G078500, AALP_AAs61025U000200, AALP_AA5G004000, AALP_AA2G081600, AALP_AA7G170200, AALP_AAs58031U000100, AALP_AA4G045200, AALP_AAs62041U000300, AALP_AA3G196900, AALP_AA7G205600, AALP_AA3G068000, AALP_AA5G100300, AALP_AA6G299900, AALP_AA3G233800, AALP_AA8G194600, AALP_AA3G237100, AALP_AAs55890U000100, AALP_AAs39947U000100, AALP_AAs63550U000100, AALP_AA8G304900,
AALP_AA6G211900, AALP_AA6G255700, AALP_AA8G206000, AALP_AA6G161500, AALP_AA8G061000, AALP_AA7G189400, AALP_AA7G230900, AALP_AA8G137400, AALP_AA5G131700, AALP_AA2G019600, AALP_AA1G318800, AALP_AA8G334200, AALP_AA8G159300, AALP_AAs56774U000300, AALP_AA5G226800, AALP_AA1G123700, AALP_AA6G297200, AALP_AA2G181300, AALP_AA6G113100, AALP_AAs57541U000200, AALP_AAs65400U000400, AALP_AA6G327200, AALP_AA7G009100, AALP_AA8G258300, AALP_AAs51708U000100,
AALP_AA8G456200, AALP_AA7G083600, AALP_AA8G292600, AALP_AA5G150300, AALP_AA2G071900, AALP_AA6G346700, AALP_AAs66747U001100, AALP_AAs43552U000100, AALP_AAs59709U000100, AALP_AAs67613U000100, AALP_AAs73869U000100, AALP_AA8G068200, AALP_AA6G099400, AALP_AA3G374400, AALP_AAs56912U000300, AALP_AA3G355300, AALP_AAs74635U000400, AALP_AA5G157700, AALP_AA2G092600, AALP_AA2G184200, AALP_AAs75041U000100, AALP_AA6G252900, AALP_AA8G335900, AALP_AAs46508U000100, AALP_AA3G141500,
AALP_AAs47069U000100, AALP_AA2G120500, AALP_AA5G158400, AALP_AA7G213900, AALP_AAs41372U000100, AALP_AA5G195000, AALP_AA3G266300, AALP_AA7G001400, AALP_AAs67875U000200, AALP_AA7G025500, AALP_AAs45238U000100, AALP_AA3G282400, AALP_AAs70859U000300, AALP_AA5G070100, AALP_AA1G327900, AALP_AA7G110800, AALP_AAs53273U000100, AALP_AA3G242400, AALP_AA4G204300, AALP_AA1G057700, AALP_AA1G030400, AALP_AAs73735U000300, AALP_AA8G300500, AALP_AA5G238700, AALP_AA8G261800,
AALP_AA8G286200, AALP_AA8G237600, AALP_AA5G088400, AALP_AA5G216200, AALP_AAs52433U000100, AALP_AA5G185500, AALP_AA5G062100, AALP_AAs51720U000700, AALP_AA4G245800, AALP_AA7G102700, AALP_AA7G055600, AALP_AA5G181900, AALP_AAs41607U000200, AALP_AA4G064000, AALP_AAs67825U000100, AALP_AA1G251700, AALP_AA3G205900, AALP_AA3G017200, AALP_AA8G433000, AALP_AA5G211400, AALP_AA6G297100, AALP_AA7G138100, AALP_AA4G205800, AALP_AA1G315300, AALP_AA7G056000,
AALP_AAs51800U000200, AALP_AA3G300100, AALP_AA8G050600, AALP_AAs53772U000100, AALP_AAs67875U000400, AALP_AA2G110800, AALP_AA3G323600, AALP_AAs63887U000100, AALP_AA6G320400, AALP_AA7G203300, AALP_AAs57344U000100, AALP_AA1G264700, AALP_AA7G060400, AALP_AA6G028600, AALP_AA4G023000, AALP_AA2G136900, AALP_AAs59033U000100, AALP_AA8G485700, AALP_AA5G165400, AALP_AA3G099100, AALP_AA7G000600, AALP_AA5G008300, AALP_AA5G129900, AALP_AA6G099000, AALP_AA8G056100,
AALP_AA5G118100, AALP_AA4G122000, AALP_AA1G186700, AALP_AA7G143600, AALP_AA1G287200, AALP_AA3G204500, AALP_AA6G281900, AALP_AA8G402900, AALP_AA8G195500, AALP_AA4G220700, AALP_AA6G229500, AALP_AA8G148700, AALP_AA6G101600, AALP_AA3G031200, AALP_AA3G220500, AALP_AA3G271700, AALP_AAs46524U000200, AALP_AA8G118900, AALP_AA3G228100, AALP_AA8G096000, AALP_AA2G094200, AALP_AA3G312900, AALP_AA3G279000, AALP_AA6G246000, AALP_AA2G023100,
AALP_AA3G240000, AALP_AA5G182000, AALP_AA6G108100, AALP_AA3G247700, AALP_AAs68418U000100, AALP_AA3G151100, AALP_AA1G051600, AALP_AA4G153500, AALP_AA8G452500, AALP_AA1G009400, AALP_AA2G072500, AALP_AA6G132000, AALP_AA5G157100, AALP_AAs43988U000100, AALP_AAs44026U000100, AALP_AA2G019700, AALP_AA6G273400, AALP_AA5G106200, AALP_AA3G363800, AALP_AAs40338U000200, AALP_AAs54686U000400, AALP_AA8G496900, AALP_AA7G044200, AALP_AA1G059600, AALP_AA6G269200,
AALP_AA8G258800, AALP_AA1G306900, AALP_AA3G022600, AALP_AA8G051700, AALP_AAs58518U000100, AALP_AA8G429300, AALP_AA6G195500, AALP_AA3G167300, AALP_AA4G153300, AALP_AAs54280U000100, AALP_AAs63180U000500, AALP_AA3G188900, AALP_AA1G026900, AALP_AA8G329800, AALP_AA4G064200, AALP_AA6G101700, AALP_AA7G146800, AALP_AA4G148100, AALP_AA1G136600, AALP_AA8G345300, AALP_AAs67164U000100, AALP_AA6G087400, AALP_AAs39993U000300, AALP_AA6G068600, AALP_AAs70527U000200,
AALP_AA3G231100, AALP_AA3G274200, AALP_AA4G080700, AALP_AA1G164200, AALP_AAs67536U000100, AALP_AAs75054U000200, AALP_AA8G119000, AALP_AA6G281400, AALP_AA8G321100, AALP_AA4G063800, AALP_AA5G167400, AALP_AA7G067500, AALP_AA8G294100, AALP_AAs71925U000100, AALP_AA2G253700, AALP_AA2G110700, AALP_AAs69126U000100, AALP_AA1G061200, AALP_AA6G186100, AALP_AA6G000200, AALP_AA4G214400, AALP_AA8G311000, AALP_AA3G213400, AALP_AA2G169100, AALP_AA1G206600,
AALP_AA8G285400, AALP_AA8G104500, AALP_AA1G150300, AALP_AA3G129200, AALP_AA3G152200, AALP_AA2G013900, AALP_AAs50665U000200, AALP_AA6G118000, AALP_AA7G241200, AALP_AA1G171600, AALP_AA2G057400, AALP_AAs53775U000200, AALP_AA6G186700, AALP_AAs59356U000100, AALP_AA2G077500, AALP_AA2G127100, AALP_AA1G200300, AALP_AA3G344200, AALP_AA7G132600, AALP_AA8G277400, AALP_AA5G080700, AALP_AA2G094600, AALP_AA8G446800, AALP_AA6G132200, AALP_AA7G240800,
AALP_AA2G062600, AALP_AA5G018500, AALP_AA8G050700, AALP_AA6G009400, AALP_AA6G158700, AALP_AA2G017800, AALP_AA8G209100, AALP_AA2G105100, AALP_AA3G271500, AALP_AA8G184300, AALP_AAs70666U000100, AALP_AA6G301100, AALP_AA8G181500, AALP_AA2G146400, AALP_AA1G277600, AALP_AA5G229700, AALP_AA2G255200, AALP_AAs51035U000100, AALP_AA4G251000, AALP_AAs70435U000200, AALP_AA5G101800, AALP_AA2G090900, AALP_AA3G188800, AALP_AAs59333U000200, AALP_AAs67542U000100,
AALP_AA2G025100, AALP_AAs67339U000100, AALP_AA2G080800, AALP_AA4G071600, AALP_AA7G140600, AALP_AA5G061400, AALP_AAs52811U000200, AALP_AA6G176300, AALP_AA6G176400, AALP_AA3G221800, AALP_AA3G292600, AALP_AA1G333600, AALP_AA7G010400, AALP_AA4G105900, AALP_AA4G246600, AALP_AA2G122200, AALP_AA5G235600, AALP_AA6G045100, AALP_AA3G286800, AALP_AAs69293U000100, COQ6, AALP_AA3G360300, AALP_AA6G200800, AALP_AA2G013400, AALP_AA3G032300,
AALP_AAs42226U000300, AALP_AA6G192600, AALP_AA1G347400, AALP_AA1G306000, AALP_AA2G000100, AALP_AA7G141500, AALP_AA7G180200, AALP_AAs55292U000100, AALP_AAs53541U000100, AALP_AA2G130900, AALP_AA1G137000, AALP_AAs74350U000100, AALP_AA8G501500, AALP_AA8G454400, AALP_AA3G294600, AALP_AA7G124500, AALP_AA5G103100, AALP_AA3G157000, AALP_AA7G133000, AALP_AA8G271400, AALP_AA1G052900, AALP_AA8G220100, AALP_AA6G211400, AALP_AA8G401700, AALP_AA7G098400,
AALP_AA3G309100, AALP_AA5G046400, AALP_AAs45037U000200, AALP_AA2G092400, AALP_AA5G138700, AALP_AA4G021900, AALP_AA7G070100, AALP_AA6G012600, AALP_AA3G293600, AALP_AA5G265400, AALP_AA8G120400, AALP_AA1G275100, AALP_AA2G037400, AALP_AA5G008500, AALP_AA2G049200, AALP_AAs49875U000100, AALP_AAs59053U000100, AALP_AAs64964U000100, AALP_AAs58574U000700, AALP_AAs61600U000100, AALP_AA6G125300, AALP_AA2G186000, AALP_AA5G186000, AALP_AA1G289200, AALP_AA8G041700,
AALP_AA8G391100, AALP_AA3G043300, AALP_AA8G036000, AALP_AA8G176300, AALP_AA7G202400, AALP_AA2G060100, AALP_AAs50312U000200, AALP_AAs57408U000300, AALP_AAs60231U000100, AALP_AA5G139700, AALP_AA1G192600, AALP_AA3G251300, AALP_AA4G044700, AALP_AA3G318500, AALP_AA4G129600, AALP_AA2G235700, AALP_AAs70313U000100, AALP_AAs62020U000100, AALP_AA8G314700, AALP_AA3G147200, AALP_AAs50850U000300, AALP_AA3G274300, AALP_AA8G176400, AALP_AA6G273200, AALP_AAs47561U000700,
AALP_AA8G066900, AALP_AA2G111600, AALP_AA3G219400, AALP_AA5G078300, AALP_AAs68488U000200, AALP_AA8G477100, AALP_AAs63218U000100, AALP_AA1G204600, AALP_AA3G346200, AALP_AA6G223400, AALP_AA8G323500, AALP_AA5G290500, AALP_AA8G101700, AALP_AA6G168800, AALP_AAs72314U000200, AALP_AA7G071500, AALP_AA8G249200, AALP_AAs50665U000700, AALP_AA1G105300, AALP_AAs69275U000100, AALP_AA3G264200, AALP_AA8G424000, TOP6A, AALP_AA8G066800, AALP_AA4G049300,
AALP_AA7G204500, AALP_AA3G132600, AALP_AA6G348800, AALP_AA6G047400, AALP_AA8G087200, AALP_AA5G210200, AALP_AA3G102500, AALP_AA6G121600, AALP_AA3G367300, AALP_AA2G088500, AALP_AA4G073800, AALP_AA1G055900, AALP_AA5G257200, AALP_AA8G285500, AALP_AA6G222900, AALP_AA8G317900, AALP_AA7G081600, AALP_AAs59669U000100, AALP_AA6G278400, AALP_AA3G232300, AALP_AAs67853U000100, AALP_AA2G219100, AALP_AA7G102900, AALP_AA5G168900, AALP_AA1G025600,
AALP_AAs50609U000100, AALP_AA5G177400, AALP_AA4G158200, AALP_AAs45079U000100, AALP_AA6G092100, AALP_AAs56467U000200, AALP_AA5G150400, AALP_AA8G306500, AALP_AA1G150200, AALP_AA3G373600, AALP_AA7G153300, AALP_AAs60231U000200, AALP_AA6G046000, AALP_AA1G011000, AALP_AA2G110500, AALP_AA7G205100, AALP_AA8G127000, AALP_AA7G154700, AALP_AA1G217200, AALP_AAs71350U000100, AALP_AA5G220400, AALP_AA8G191400, AALP_AA1G271200, AALP_AA2G128300, AALP_AA6G251500,
AALP_AA1G242700, AALP_AA8G056200, AALP_AA1G075900, AALP_AAs64694U000300, AALP_AA2G109600, AALP_AAs63068U000100, AALP_AA7G019000, AALP_AAs63728U000100, AALP_AA3G302500, AALP_AA8G411800, AALP_AA7G054100, AALP_AA1G116900, AALP_AA6G272800, AALP_AAs41246U000600, AALP_AA3G100200, AALP_AA6G158800, AALP_AA3G050700, AALP_AA2G040500, AALP_AAs50665U000400, AALP_AAs63144U000100, AALP_AA8G243900, AALP_AA8G500800, AALP_AAs53678U000100, AALP_AA8G177200, AALP_AA6G203700,
AALP_AA6G205500, AALP_AAs46970U000100, AALP_AA7G172500, AALP_AAs73359U000200, AALP_AA5G039000, AALP_AA8G341800, AALP_AAs55414U000100, AALP_AA7G054000, AALP_AA3G145700, AALP_AA8G007700, AALP_AA4G268900

Regulon: AALP_AAs66747U002200 targets
